Pathway: Tyrosine metabolism - Corynebacterium felinum
KEGG pathway cfeu00350
Organism: Corynebacterium felinum (Prokaryotes > Bacteria > Actinomycetota > Corynebacterium)
The steps and any description are KEGG's general ones. This genome's genes are matched to them by orthology.
Class: Metabolism > Amino acid metabolism

Reactions:
L-Tyrosine <=> 3-(4-Hydroxyphenyl)pyruvate. L-Tyrosine + 2-Oxoglutarate <=> 3-(4-Hydroxyphenyl)pyruvate + L-Glutamate (R00734, EC 2.6.1.9). Catalysed by histidinol-phosphate aminotransferase: pat (CFELI_00765), hisC (CFELI_09080), cobD (CFELI_10040).
3-Fumarylpyruvate => Pyruvate + Fumarate. 3-Fumarylpyruvate + H2O <=> Fumarate + Pyruvate (R01085, EC 3.7.1.5). Catalysed by acylpyruvate hydrolase: CFELI_04230.
Succinate semialdehyde => Succinate. Succinate semialdehyde + NAD+ + H2O <=> Succinate + NADH + H+ (R00713, EC 1.2.1.16). Catalysed by succinate-semialdehyde dehydrogenase / glutarate-semialdehyde dehydrogenase: gabD1 (CFELI_01255), gabD2 (CFELI_10665).
Succinate semialdehyde => Succinate. Succinate semialdehyde + NADP+ + H2O <=> Succinate + NADPH + H+ (R00714, EC 1.2.1.16, 1.2.1.79). Catalysed by succinate-semialdehyde dehydrogenase / glutarate-semialdehyde dehydrogenase: gabD1, gabD2.
3,4-Dihydroxyphenylethyleneglycol <=> 3,4-Dihydroxymandelaldehyde. 3,4-Dihydroxyphenylethyleneglycol + NAD+ <=> 3,4-Dihydroxymandelaldehyde + NADH + H+ (R04880, EC 1.1.1.1). Catalysed by alcohol dehydrogenase, propanol-preferring: adh (CFELI_12705).
